Organism: Tripterygium wilfordii
Source: MapMan bin assignment (PLAZA 5.0)

Genes assigned to this bin (1):
- TWI12G1118

MapMan bin: Lipid metabolism > lipid trafficking > endoplasmic reticulum-plastid lipid transfer > lipid trafficking cofactor (TGD5)
Identifier: 5.8.2.4
Parent bin: Lipid metabolism > lipid trafficking > endoplasmic reticulum-plastid lipid transfer
